Organism: Cenchrus purpureus
Source: MapMan bin assignment (PLAZA 5.0)

Genes assigned to this bin (2):
- GWHGAORA030385
- GWHGAORA046021

MapMan bin: Protein biosynthesis > organelle machinery > plastidial ribosome > large ribosomal subunit proteome > component psRPL27
Identifier: 17.7.2.1.23
Parent bin: Protein biosynthesis > organelle machinery > plastidial ribosome > large ribosomal subunit proteome
